Organism: Setaria italica
Source: MapMan bin assignment (PLAZA 5.0)

Genes assigned to this bin (3):
- Seita.3G011000
- Seita.6G137400
- Seita.6G137600

MapMan bin: RNA processing > RNA 3'-end processing > mRNA polyadenylation > Cleavage Factor I (CF-Im) complex > component CPFS5/CFIm25
Identifier: 16.3.1.4.1
Parent bin: RNA processing > RNA 3'-end processing > mRNA polyadenylation > Cleavage Factor I (CF-Im) complex
